Galactose metabolism in Erysipelatoclostridium ramosum ERR2221231
Subsystem of AGORA2 Erysipelatoclostridium ramosum ERR2221231, a genome-scale metabolic model of Erysipelatoclostridium ramosum ERR2221231, version 2.01. It holds 11 reactions and 13 genes.

reaction | equation | compartment | EC | gene rule | PMID
6PGALSZ: 6-phospho-beta-galactosidase | H2O + Lactose 6-phosphate <-> 6-Phospho-D-galactose + D-glucose | cytosol | 3.2.1.85 | - | -
6PGALSZ2i: 6-phospho-beta-galactosidase | H2O + Lactose 6-phosphate <-> 6-Phospho-D-galactose + beta D-glucose | cytosol | 3.2.1.85 | ERR2221231.contigs.RAST.CDS.625 | -
GAL6PI: galactose-6-phosphate isomerase | 6-Phospho-D-galactose <-> D-Tagatose 6-phosphate | cytosol | 5.3.1.26 | - | -
GLTPD: Galactitol-1-phosphate dehydrogenase | Galactitol 1-phosphate + NAD+ <-> H+ + NADH + D-Tagatose 6-phosphate | cytosol | 1.1.1.251 | ERR2221231.contigs.RAST.CDS.2720 | -
LACZ: b-galactosidase | H2O + Lactose -> D-Galactose + D-glucose | cytosol | 3.2.1.23 | ERR2221231.contigs.RAST.CDS.824 or ERR2221231.contigs.RAST.CDS.181 or ERR2221231.contigs.RAST.CDS.1652 or ERR2221231.contigs.RAST.CDS.1392 or ERR2221231.contigs.RAST.CDS.1366 | -
GALK: Galactokinase | ATP + D-Galactose -> ADP + D-galactopyranose 1-phosphate + H+ | cytosol | 2.7.1.6 | ERR2221231.contigs.RAST.CDS.1373 | -
GALT: Galactose-1-Phosphate Uridylyltransferase | D-galactopyranose 1-phosphate + H+ + UTP <-> Diphosphate + UDP-D-galactose(2-) | cytosol | 2.7.7.10, 2.7.7.64 | ERR2221231.contigs.RAST.CDS.1375 | -
UDPG4E: UDPglucose 4-Epimerase | UDPglucose <-> UDP-D-galactose(2-) | cytosol | 5.1.3.2 | ERR2221231.contigs.RAST.CDS.1376 or ERR2221231.contigs.RAST.CDS.1233 | -
UGLT: UDPglucose-Hexose-1-Phosphate Uridylyltransferase | D-galactopyranose 1-phosphate + UDPglucose <-> D-Glucose 1-phosphate + UDP-D-galactose(2-) | cytosol | 2.7.7.12 | - | -
GALU: UTP-Glucose-1-Phosphate Uridylyltransferase | D-Glucose 1-phosphate + H+ + UTP <-> Diphosphate + UDPglucose | cytosol | 2.7.7.9 | ERR2221231.contigs.RAST.CDS.1881 | -
TGBPA: Tagatose-bisphosphate aldolase | D-Tagatose 1,6-biphosphate <-> Dihydroxyacetone phosphate + Glyceraldehyde 3-phosphate | cytosol | 4.1.2.40 | ERR2221231.contigs.RAST.CDS.2722 | -

Genes: ERR2221231.contigs.RAST.CDS.625, ERR2221231.contigs.RAST.CDS.1373, ERR2221231.contigs.RAST.CDS.1375, ERR2221231.contigs.RAST.CDS.1881, ERR2221231.contigs.RAST.CDS.2720, ERR2221231.contigs.RAST.CDS.824, ERR2221231.contigs.RAST.CDS.181, ERR2221231.contigs.RAST.CDS.1652, ERR2221231.contigs.RAST.CDS.1392, ERR2221231.contigs.RAST.CDS.1366, ERR2221231.contigs.RAST.CDS.2722, ERR2221231.contigs.RAST.CDS.1376, ERR2221231.contigs.RAST.CDS.1233